FAD biosynthesis in Brucella grignonensis

Class: Cofactor biosynthesis. Proteins placed by automatic annotation (unreviewed entries).

Sub-pathway: FAD from FMN
Step 1 of 1: FAD synthase (EC 2.7.7.2); riboflavin kinase (EC 2.7.1.26). Genes: ribF (CEV33_3429, A0A256EYZ7)
  FMN + ATP + H(+) = FAD + diphosphate [RHEA:17237]
  riboflavin + ATP = FMN + ADP + H(+) [RHEA:14357]
